# Protein modification > phosphorylation > protein kinase (Haspin)

Organism: Glycine max
Source: MapMan bin assignment (PLAZA 5.0)

Genes assigned to this bin (2):
- LOC100790036 (serine/threonine-protein kinase haspin homolog)
- LOC102663674 (serine/threonine-protein kinase haspin homolog)

Identifier: 18.4.11
Parent bin: Protein modification > phosphorylation
